Lysine biosynthesis in Gulosibacter molinativorax ON4

Genome GCF_003010915.2 (Actinomycetota); 10 of 12 orthologous groups present.

- MetL1, Aspartate kinase (COG0527; EC 2.7.2.4): GMOLON4_RS14045 (WP_026937677.1, 423 aa)
  L-aspartate + ATP = 4-phospho-L-aspartate + ADP
- Asd, Aspartate-semialdehyde dehydrogenase (COG0136; EC 1.2.1.11): GMOLON4_RS14050 (WP_026937678.1, 352 aa)
  L-aspartate 4-semialdehyde + phosphate + NADP(+) = 4-phospho-L-aspartate + NADPH + H(+)
- DapA, 4-hydroxy-tetrahydrodipicolinate synthase (COG0329; EC 4.3.3.7): GMOLON4_RS01440 (WP_026936975.1, 298 aa), GMOLON4_RS01565 (WP_051266852.1, 307 aa)
  L-aspartate 4-semialdehyde + pyruvate = (2S,4S)-4-hydroxy-2,3,4,5-tetrahydrodipicolinate + H2O + H(+)
- DapB, 4-hydroxy-tetrahydrodipicolinate reductase (COG0289; EC 1.17.1.8): GMOLON4_RS05365 (WP_035731287.1, 242 aa)
  (1) (S)-2,3,4,5-tetrahydrodipicolinate + NAD(+) + H2O = (2S,4S)-4-hydroxy-2,3,4,5-tetrahydrodipicolinate + NADH + H(+). (2) (S)-2,3,4,5-tetrahydrodipicolinate + NADP(+) + H2O = (2S,4S)-4-hydroxy-2,3,4,5-tetrahydrodipicolinate + NADPH + H(+)
- DapD, Tetrahydrodipicolinate N-succinyltransferase (COG2171; EC 2.3.1.117): GMOLON4_RS06520 (WP_026936161.1, 302 aa)
  (S)-2,3,4,5-tetrahydrodipicolinate + succinyl-CoA + H2O = (S)-2-succinylamino-6-oxoheptanedioate + CoA
- AbgB, N-acetyldiaminopimelate deacetylase (COG1473; EC 3.5.1.47): GMOLON4_RS01805 (WP_026937039.1, 393 aa), GMOLON4_RS07460 (WP_026936272.1, 407 aa), GMOLON4_RS10915 (WP_245575445.1, 546 aa)
  N-acetyl-(2S,6S)-2,6-diaminopimelate + H2O = (2S,6S)-2,6-diaminopimelate + acetate
- DapF, Diaminopimelate epimerase (COG0253; EC 5.1.1.7): GMOLON4_RS01645 (WP_026937010.1, 292 aa)
  (2S,6S)-2,6-diaminopimelate = meso-2,6-diaminopimelate
- LysA, Diaminopimelate decarboxylase (COG0019; EC 4.1.1.20): GMOLON4_RS04435 (WP_265576770.1, 418 aa), GMOLON4_RS05100 (WP_051265861.1, 430 aa), GMOLON4_RS05650 (WP_035731266.1, 476 aa)
  meso-2,6-diaminopimelate + H(+) = L-lysine + CO2
- ARO8, 2-aminoadipate aminotransferase (COG1167; EC 2.6.1.39): GMOLON4_RS08815 (WP_035732620.1, 516 aa), GMOLON4_RS12065 (WP_026937075.1, 440 aa)
  L-2-aminoadipate + 2-oxoglutarate = 2-oxoadipate + L-glutamate
- LysX, LysW-2-aminoadipate ligase (COG0189; EC 6.3.2.43): GMOLON4_RS08770 (WP_026936768.1, 350 aa)
  [amino-group carrier protein]-C-terminal-L-glutamate + L-2-aminoadipate + ATP = [amino-group carrier protein]-C-terminal-N-(1,4-dicarboxybutan-1-yl)-L-glutamine + ADP + phosphate + H(+)
Not found in this genome: Lys2b (COG3320), Saccharopine reductase (COG1748)
